Organism: Triticum dicoccoides
Source: MapMan bin assignment (PLAZA 5.0)

Genes assigned to this bin (2):
- LOC119324572 (photosynthetic NDH subunit of subcomplex B 4, chloroplastic-like)
- TRIDC6AG046370

MapMan bin: Photosynthesis > photophosphorylation > chlororespiration > NADH dehydrogenase-like (NDH) complex > subcomplex B > component PnsB4/NDF6
Identifier: 1.1.8.1.3.4
Parent bin: Photosynthesis > photophosphorylation > chlororespiration > NADH dehydrogenase-like (NDH) complex > subcomplex B
